Organism: Chlamydomonas reinhardtii
Source: MapMan bin assignment (MapMan 3, JGI v5.5)

Synthesis/chromatin structure (1):
- CHLRE_11g468450v5 (uncharacterized protein)

MapMan bin: cell > motility > eukaryotes > axonemal dyneins > inner arm > monomeric species;cell > motility > eukaryotes > deflagellation;cell > motility > eukaryotes > basal bodies;cell > organisation;DNA
Parent bin: cell > motility > eukaryotes > axonemal dyneins > inner arm > monomeric species;cell > motility > eukaryotes > deflagellation;cell > motility > eukaryotes > basal bodies;cell
Child terms with annotated genes: cell > motility > eukaryotes > axonemal dyneins > inner arm > monomeric species;cell > motility > eukaryotes > deflagellation;cell > motility > eukaryotes > basal bodies;cell > organisation;DNA > synthesis/chromatin structure (1)
